Organism: Bimuria novae-zelandiae CBS 107.79. Proteins placed by automatic annotation (unreviewed entries).

Sub-pathway: protoheme from protoporphyrin-IX
Step 1 of 1: protoporphyrin ferrochelatase (EC 4.98.1.1). Genes: BU23DRAFT_602684 (A0A6A5UVJ3)
  heme b + 2 H(+) = protoporphyrin IX + Fe(2+) [RHEA:22584]

Pathway: protoheme biosynthesis (porphyrin-containing compound metabolism) in Bimuria novae-zelandiae CBS 107.79.
